Glutamate metabolism in Mycobacterium parafortuitum CCUG 20999
Subsystem of EMBL GEMs Mycobacterium parafortuitum CCUG 20999, a genome-scale metabolic model of Mycobacterium parafortuitum CCUG 20999. It holds 7 reactions and 19 genes.
The model file names no subsystems; reactions are grouped by the subsystem or pathway that their identifiers have in BiGG, VMH, KEGG or MetaCyc, so a group may be only a fragment of its pathway.

- L-Glutamine + H2O → L-Glutamate + Ammonium in the periplasm. Glutaminase (EC 6.3.5.5), encoded by WP_083141743.1.
- ATP + L-Glutamate + Ammonium → ADP + L-Glutamine + H+ + Phosphate in the cytosol. Glutamine synthetase (EC 6.3.1.2), encoded by WP_083141200.1 or WP_083142324.1 or WP_083142680.1 or WP_083142919.1 or WP_083143640.1 or WP_083146482.1 or (WP_083143858.1 and WP_083145699.1 and WP_083146005.1 and WP_083146596.1).
- L-Glutamine + H2O → L-Glutamate + Ammonium in the cytosol. Glutaminase (EC 6.3.5.5), encoded by WP_083141743.1 or WP_083142679.1 or WP_083144536.1 or WP_083145355.1.
- L-Glutamate + H+ → 4-Aminobutanoate + CO2 in the cytosol. Glutamate Decarboxylase (EC 4.1.1.15), encoded by WP_083146878.1.
- L-Glutamate + H2O + Nicotinamide adenine dinucleotide → 2-Oxoglutarate + H+ + Nicotinamide adenine dinucleotide - reduced + Ammonium in the cytosol. Glutamate dehydrogenase  NAD (EC 1.4.1.4), encoded by WP_083144000.1.
- L-Glutamate + H2O + Nicotinamide adenine dinucleotide phosphate ⇌ 2-Oxoglutarate + H+ + Nicotinamide adenine dinucleotide phosphate - reduced + Ammonium in the cytosol. Glutamate dehydrogenase (NADP) (EC 1.4.1.4), encoded by WP_083144139.1.
- 2-Oxoglutarate + L-Glutamine + H+ + Nicotinamide adenine dinucleotide phosphate - reduced → 2 L-Glutamate + Nicotinamide adenine dinucleotide phosphate in the cytosol. Glutamate synthase (NADPH) (EC 1.4.1.13), encoded by WP_083146241.1 and WP_083146242.1.